# Ubiquinone and other terpenoid-quinone biosynthesis - Thalassovita mediterranea
KEGG pathway tmd00130
Organism: Thalassovita mediterranea (Prokaryotes > Bacteria > Alphaproteobacteria > Thalassovita)
Genes are placed on KEGG's reference pathway by orthology. The organism may not use every step.
Class: Metabolism > Metabolism of cofactors and vitamins

[Ubiquinone biosynthesis, prokaryotes, chorismate (+ polyprenyl-PP) => ubiquinol (module M00117, partly present)]
(1) Chorismate <=> 4-Hydroxybenzoate. Reaction R01302. No gene is listed for this step.
(2) 4-Hydroxybenzoate + all-trans-Polyprenyl diphosphate => 4-Hydroxy-3-polyprenylbenzoate. all-trans-Polyprenyl diphosphate + 4-Hydroxybenzoate <=> 4-Hydroxy-3-polyprenylbenzoate + Diphosphate (R05000, EC 2.5.1.39). Catalysed by 4-hydroxybenzoate polyprenyltransferase: KUV46_14110.
(3) 4-Hydroxy-3-polyprenylbenzoate => 2-Polyprenylphenol. Reaction R04985. No gene is listed for this step.
(4) 2-Polyprenylphenol => 2-Polyprenyl-6-hydroxyphenol. Reaction R08768. No gene is listed for this step.
(5) 2-Polyprenyl-6-hydroxyphenol => 2-Polyprenyl-6-methoxyphenol. 2-Polyprenyl-6-hydroxyphenol + S-Adenosyl-L-methionine <=> 2-Polyprenyl-6-methoxyphenol + S-Adenosyl-L-homocysteine (R08769, EC 2.1.1.222). Catalysed by 2-polyprenyl-6-hydroxyphenyl methylase / 3-demethylubiquinone-9 3-methyltransferase: ubiG (KUV46_08265).
(6) 2-Polyprenyl-6-methoxyphenol => 2-Methoxy-6-all-trans-polyprenyl-1,4-benzoquinol. 2-Polyprenyl-6-methoxyphenol + Oxygen <=> 2-Methoxy-6-all-trans-polyprenyl-1,4-benzoquinol + H2O (R12658, EC 1.14.13.-). Catalysed by 2-octaprenyl-6-methoxyphenol hydroxylase: KUV46_06185.
(7) 2-Methoxy-6-all-trans-polyprenyl-1,4-benzoquinol => 5-Methoxy-2-methyl-3-(all-trans-polyprenyl)benzene-1,4-diol. S-Adenosyl-L-methionine + 2-Methoxy-6-all-trans-polyprenyl-1,4-benzoquinol <=> S-Adenosyl-L-homocysteine + 5-Methoxy-2-methyl-3-(all-trans-polyprenyl)benzene-1,4-diol (R09737, EC 2.1.1.201). Catalysed by demethylmenaquinone methyltransferase / 2-methoxy-6-polyprenyl-1,4-benzoquinol methylase: ubiE (KUV46_07855).
(8) 5-Methoxy-2-methyl-3-(all-trans-polyprenyl)benzene-1,4-diol => 3-Demethylubiquinol. Reaction R12067. No gene is listed for this step.
(9) 3-Demethylubiquinol => Ubiquinol. S-Adenosyl-L-methionine + 3-Demethylubiquinol <=> S-Adenosyl-L-homocysteine + Ubiquinol (R12657, EC 2.1.1.64). Catalysed by 2-polyprenyl-6-hydroxyphenyl methylase / 3-demethylubiquinone-9 3-methyltransferase: ubiG.

[Further reactions]
Demethylmenaquinol => Menaquinol. Demethylmenaquinol + S-Adenosyl-L-methionine <=> Menaquinol + S-Adenosyl-L-homocysteine (R09736, EC 2.1.1.163). Catalysed by demethylmenaquinone methyltransferase / 2-methoxy-6-polyprenyl-1,4-benzoquinol methylase: ubiE.
3-(4-Hydroxyphenyl)pyruvate => Homogentisate. 3-(4-Hydroxyphenyl)pyruvate + Oxygen <=> Homogentisate + CO2 (R02521, EC 1.13.11.27). Catalysed by 4-hydroxyphenylpyruvate dioxygenase: hppD (KUV46_10570).
2-Polyprenyl-6-methoxyphenol + Oxygen <=> 2-Polyprenyl-6-methoxy-1,4-benzoquinone + H2O (R08773, EC 1.14.13.-). Catalysed by 2-octaprenyl-6-methoxyphenol hydroxylase: KUV46_06185.
2-Polyprenyl-6-methoxy-1,4-benzoquinone + S-Adenosyl-L-methionine <=> 2-Polyprenyl-3-methyl-6-methoxy-1,4-benzoquinone + S-Adenosyl-L-homocysteine (R08774). Catalysed by demethylmenaquinone methyltransferase / 2-methoxy-6-polyprenyl-1,4-benzoquinol methylase: ubiE.
